L-methionine biosynthesis via de novo pathway in Hasllibacter halocynthiae

Class: Amino-acid biosynthesis. Proteins placed by automatic annotation (unreviewed entries).

Sub-pathway: L-homocysteine from O-succinyl-L-homoserine
Step 1 of 1. Genes: metZ (BCF33_0074, A0A2T0X6D3)
  O-succinyl-L-homoserine + hydrogen sulfide = L-homocysteine + succinate [RHEA:27826]

Sub-pathway: L-homoserine from L-aspartate
Step 1 of 3: aspartate kinase (EC 2.7.2.4). Genes: BCF33_0024 (A0A2T0X686)
  L-aspartate + ATP = 4-phospho-L-aspartate + ADP [RHEA:23776]
Step 2 of 3: aspartate-semialdehyde dehydrogenase (EC 1.2.1.11). Genes: asd (BCF33_2207, A0A2T0X311)
  L-aspartate 4-semialdehyde + phosphate + NADP(+) = 4-phospho-L-aspartate + NADPH + H(+) [RHEA:24284]

Sub-pathway: O-acetyl-L-homoserine from L-homoserine
Step 1 of 1: homoserine O-acetyltransferase (EC 2.3.1.31). Genes: metAA (BCF33_0801, A0A2T0X8D9)
  L-homoserine + acetyl-CoA = O-acetyl-L-homoserine + CoA [RHEA:13701]

Not placed at a step:
Other members. Genes: BCF33_0434 (A0A2T0X7A7)
